Organism: Candidatus Ichthyocystis hellenicum. Proteins placed by automatic annotation (unreviewed entries).

Sub-pathway: UDP from UMP (UMPK route)
Step 1 of 1: UMP kinase (EC 2.7.4.22). Genes: pyrH (Ark11_0118, A0A0S4M041)
  UMP + ATP = UDP + ADP [RHEA:24400]

Sub-pathway: CTP from UDP
Step 2 of 2: CTP synthase (glutamine hydrolyzing) (EC 6.3.4.2). Genes: pyrG (Ark11_0127, A0A0S4M2L3)
  UTP + L-glutamine + ATP + H2O = CTP + L-glutamate + ADP + phosphate + 2 H(+) [RHEA:26426]
  UTP + NH4(+) + ATP = CTP + ADP + phosphate + 2 H(+) [RHEA:16597]
  L-glutamine + H2O = L-glutamate + NH4(+) [RHEA:15889]

Pathway: CTP biosynthesis via de novo pathway (pyrimidine metabolism) in Candidatus Ichthyocystis hellenicum.
